Propanoate degradation in Halomonas shengliensis

Class: Organic acid metabolism. Proteins placed by automatic annotation (unreviewed entries).

Member: aconitate hydratase (EC 4.2.1.3); 2-methylisocitrate dehydratase (EC 4.2.1.99). Genes: SAMN04487957_10941 (A0A1H0L7N7)
  citrate = D-threo-isocitrate [RHEA:10336]
  (2S,3R)-3-hydroxybutane-1,2,3-tricarboxylate = 2-methyl-cis-aconitate + H2O [RHEA:17941]
Member: methylisocitrate lyase (EC 4.1.3.30). Genes: prpB (SAMN04487957_104335, A0A1H0HVG0)
  (2S,3R)-3-hydroxybutane-1,2,3-tricarboxylate = pyruvate + succinate [RHEA:16809]
Member: 2-methylcitrate dehydratase (EC 4.2.1.79). Genes: SAMN04487957_104339 (A0A1H0HVU7)
  (2S,3S)-2-methylcitrate = 2-methyl-cis-aconitate + H2O [RHEA:17725]
